Target: TNC
Organism: Homo sapiens
Evidence: text mining, prediction, high-throughput screens or automatic expansion of pathway diagrams; not curated as such by hand
Identifier: P24821
Protein name: Tenascin

Text-mined or predicted regulation:
AR (Androgen receptor) regulates transcription of TNC [HTRIdb, ReMap, DoRothEA confidence D; PMID 20610535]
EGR1 (Early growth response protein 1) induces transcription of TNC [GEREDB; PMID 11741812]
EVX1 (Homeobox even-skipped homolog protein 1) induces transcription of TNC [ExTRI, GEREDB; PMID 1372434]
GLI2 (Transcription activator GLI2) induces transcription of TNC [TFactS, DoRothEA confidence D; PMID 14691458]
HOXB5 (Homeobox protein Hox-B5) induces transcription of TNC [GEREDB; PMID 17127343]
PAX6 (Paired box protein Pax-6) induces transcription of TNC [GEREDB; PMID 17264084]
Transcription factors without a cited paper, each regulates transcription of TNC: CTCF, FOXA1, FOXP1, GATA3, STAT1, TFAP2C [PAZAR, DoRothEA confidence D]; EOMES, FOS, FOXM1, MEF2A, PBX3, RUNX2, STAT3, TP63, ZNF750 [ReMap, DoRothEA confidence D]; ERG, SP3 [RegNetwork, TRED, DoRothEA confidence D]; FOSL2 [JASPAR, ReMap, DoRothEA confidence C]; NFIC [HOCOMOCO, ReMap, DoRothEA confidence C]; TAF7 [ENCODE-distal]; TAL1 [HOCOMOCO, PAZAR, DoRothEA confidence C]; VDR [ARACNe-GTEx, ReMap, DoRothEA confidence C]